External stimuli response > carbon dioxide > sensing and signalling > bicarbonate signal transducer (RHC1)
Brassica oleracea, MapMan bin assignment (PLAZA 5.0)

Identifier: 26.2.1.1
Parent bin: External stimuli response > carbon dioxide > sensing and signalling

Genes assigned to this bin (2):
- BolC1t01663H
- BolC7t45712H
